Methionine salvage pathway

Organism: Phoenix dactylifera
Source: Plant Reactome R-PDA-1119624; GO: L-methionine salvage (GO:0071267)

Inferred computationally, by protein orthology, from the curated rice pathway; names of forms and residue numbers follow that pathway's proteins.

Parent pathway: Amino acid metabolism

Steps in order:

Reaction 1: Methionine adenosyltransferase
Reaction: L-Met + ATP + H2O -> AdoMet + Pi + PPi
Location: cytosol
Catalyst: Homologues of S-adenosylmethionine synthetase (LOC_OS05G04510.1), methionine adenosyltransferase activity (EC 2.5.1.6)
Where:
  L-Met = L-methionine zwitterion
  AdoMet = S-adenosyl-L-methionine zwitterion
  Homologues of S-adenosylmethionine synthetase (LOC_OS05G04510.1) = any of PDK_30s933141g001, PDK_30s1183641g001, PDK_30s1129701g002, PDK_30s1207141g006
Follows, from another pathway: 5-methyltetrahydropteroyltriglutamate--homocysteine S-methyltransferase (in S-adenosyl-L-methionine cycle)
Leads to: step 2

Reaction 2: 1-aminocyclopropane-1-carboxylate synthase
Reaction: AdoMet -> 5'-methylthioadenosine + 1-aminocyclopropane-1-carboxylate
Location: cytosol
Catalyst: aminocyclopropane carboxylate synthetase, 1-aminocyclopropane-1-carboxylate synthase activity (EC 4.4.1.14)
Where:
  5'-methylthioadenosine = 5'-S-methyl-5'-thioadenosine
  1-aminocyclopropane-1-carboxylate = 1-aminocyclopropanecarboxylic acid
  aminocyclopropane carboxylate synthetase = any of PDK_30s1143321g001, Homologues of aminocyclopropane carboxylase synthase (LOC_OS03G51740.1)
  Homologues of aminocyclopropane carboxylase synthase (LOC_OS03G51740.1) = any of PDK_30s655701g003, PDK_30s777631g003, PDK_30s777631g002
Leads to: step 3
Leads on, in another pathway, to: 1-aminocyclopropane-1-carboxylate oxidase (in Ethylene biosynthesis from methionine)

Reaction 3: Methylthioadenosine nucleosidase
Reaction: 5'-methylthioadenosine + H2O -> 5-methylthioribose + Ade
Location: cytosol
Catalyst: Homologues of MTA/SAH nucleosidase (LOC_OS06G02220.1), methylthioadenosine nucleosidase activity (EC 3.2.2.16)
Where:
  5-methylthioribose = S-methyl-5-thio-D-ribose
  Ade = adenine
  Homologues of MTA/SAH nucleosidase (LOC_OS06G02220.1) = any of PDK_30s1027561g003, PDK_30s1163881g001, PDK_30s1109631g001
Leads to: step 4

Reaction 4: 5-methylthioribose kinase
Reaction: ATP + 5-methylthioribose -> ADP + 5-methylthioribose-1-phosphate
Location: cytosol
Catalyst: Homologues of methylthioribose kinase (LOC_OS04G57410.1), S-methyl-5-thioribose kinase activity (EC 2.7.1.100)
Where:
  5-methylthioribose-1-phosphate = S-methyl-5-thio-alpha-D-ribose 1-phosphate
  Homologues of methylthioribose kinase (LOC_OS04G57410.1) = any of PDK_30s958241g001, PDK_30s1189901g002, PDK_30s656251g001
Leads to: step 5

Reaction 5: 5-methylthioribose-1-phosphate isomerase
Reaction: 5-methylthioribose-1-phosphate -> 5-methylthioribulose-1-phosphate
Location: cytosol
Catalyst: PDK_30s1007221g014, S-methyl-5-thioribose-1-phosphate isomerase activity (EC 5.3.1.23)
Where:
  5-methylthioribulose-1-phosphate = S-methyl-5-thio-D-ribulose 1-phosphate

Genes (15): PDK_30s1007221g014, PDK_30s1027561g003, PDK_30s1109631g001, PDK_30s1129701g002, PDK_30s1143321g001, PDK_30s1163881g001, PDK_30s1183641g001, PDK_30s1189901g002, PDK_30s1207141g006, PDK_30s655701g003, PDK_30s656251g001, PDK_30s777631g002, PDK_30s777631g003, PDK_30s933141g001, PDK_30s958241g001